# Cell cycle organisation > mitosis and meiosis > sister chromatid separation > cohesin regulator complex > component SMC1/TTN8

Organism: Elaeis guineensis
Source: MapMan bin assignment (PLAZA 5.0)

Genes assigned to this bin (1):
- p5.00_sc00076_p0022

Identifier: 13.3.4.1.1
Parent bin: Cell cycle organisation > mitosis and meiosis > sister chromatid separation > cohesin regulator complex
